Urate degradation in Cristinia sonorae

Class: Purine metabolism. Proteins placed by automatic annotation (unreviewed entries).

Sub-pathway: (S)-allantoin from urate
Step 1 of 3: factor independent urate hydroxylase (EC 1.7.3.3). Genes: BXZ70DRAFT_947585 (A0A8K0UK81)
  urate + O2 + H2O = 5-hydroxyisourate + H2O2 [RHEA:21368]
